Chromatin organisation > histone chaperone activities > histone chaperone (NAP)
Tripterygium wilfordii, MapMan bin assignment (PLAZA 5.0)

Identifier: 12.2.6
Parent bin: Chromatin organisation > histone chaperone activities

Genes assigned to this bin (3):
- TWI34G1127
- TWI34G1295
- TWI63G1739
